Pathway: GABAergic synapse - Tupaia chinensis (Chinese tree shrew)
KEGG pathway tup04727
Organism: Tupaia chinensis (Chinese tree shrew) (Eukaryotes > Animals > Mammals > Scandentia)
Derived from the reference map by orthology, which does not show that the pathway is active here.
Class: Organismal Systems > Nervous system

Interactions and regulation (reference wiring, genes placed by orthology)
  Key: -> activation, -| inhibition, => induced expression, =| repressed expression, --- binding, -+- dissociation, ..> indirect effect, -/- lost interaction, ... state change.
  TRAK2 --- GABRA5 group (GABRA5, GABRA2, GABRA4, GABRA1, GABRA6, GABRA3, GABRB3, GABRB1, GABRB2, GABRD, GABRE, GABRG3, GABRG1, GABRG2, GABRP, GABRQ)
  GABRA5 group --- PLCL1
  GABRA5 group --- HAP1
  GABARAP group (GABARAP, GABARAPL1, GABARAPL2, 102501394 [GABARAP]) --- GABRA5 group
  GABRA5 group --- NSF
  4-Aminobutanoate -> GABBR2/GABBR1; GABRA5 group; GABRR3/GABRR2/GABRR1
  GABBR2/GABBR1 -> GNAI2 group (GNAI2, GNAI3, GNAI1, GNAO1, GNB1, GNB2, GNB3, GNB5, GNG2, GNG3, GNG4, GNG7, GNG8, GNG11, GNG12, GNG13, GNGT1, GNGT2, 102467951 [GNG5])
  GNAI2 group -| ADCY1 group (ADCY1, ADCY2, ADCY3, ADCY4, ADCY5, ADCY6, ADCY7, ADCY8, ADCY9); CACNA1A/CACNA1B
  ADCY1 group -> 3',5'-Cyclic AMP
  3',5'-Cyclic AMP -> PRKACA/PRKACB
  GNAI2 group -> KCNJ6
  GNAI2 group -| CACNA1A group (CACNA1A, CACNA1B, CACNA1D, CACNA1F, CACNA1S)

Genes
  GLS (102477418): glutaminase [K01425; EC 3.5.1.2]
  GLS2 (102482233): glutaminase 2 [K01425; EC 3.5.1.2]
  GAD1 (102473880): glutamate decarboxylase 1 [K01580; EC 4.1.1.15]
  GAD2 (102479335): glutamate decarboxylase 2 [K01580; EC 4.1.1.15]
  GLUL (102491090): glutamate-ammonia ligase [K01915; EC 6.3.1.2]
  PRKCA (102495954): protein kinase C alpha [K02677; EC 2.7.11.13]
  CACNA1A (102473903): calcium voltage-gated channel subunit alpha1 A [K04344]
  PRKACA (102478525): protein kinase cAMP-activated catalytic subunit alpha [K04345; EC 2.7.11.11]
  PRKACB (102502506): protein kinase cAMP-activated catalytic subunit beta [K04345; EC 2.7.11.11]
  GNG12 (102501535): G protein subunit gamma 12 [K04347]
  GNAO1 (102483059): G protein subunit alpha o1 [K04534]
  GNB1 (102482352): G protein subunit beta 1 [K04536]
  GNB2 (102484212): G protein subunit beta 2 [K04537]
  GNB5 (102487568): G protein subunit beta 5 [K04539]
  GNG3 (102494820): G protein subunit gamma 3 [K04540]
  GNG4 (102493758): G protein subunit gamma 4 [K04541]
  102467951: guanine nucleotide-binding protein G(I)/G(S)/G(O) subunit gamma-5 [K04542]
  GNG7 (102476928): G protein subunit gamma 7 [K04543]
  GNG8 (102493874): G protein subunit gamma 8 [K04544]
  GNG11 (102492339): G protein subunit gamma 11 [K04546]
  GNG13 (102476704): G protein subunit gamma 13 [K04547]
  GNGT1 (102491914): G protein subunit gamma transducin 1 [K04548]
  GNGT2 (102495706): G protein subunit gamma transducin 2 [K04549]
  GABBR2 (102494150): gamma-aminobutyric acid type B receptor subunit 2 [K04615]
  GABBR1 (102499111): gamma-aminobutyric acid type B receptor subunit 1 [K04615]
  GNAI2 (102475420): G protein subunit alpha i2 [K04630]
  GNAI3 (102476737): G protein subunit alpha i3 [K04630]
  GNAI1 (102479323): G protein subunit alpha i1 [K04630]
  HAP1 (102483942): huntingtin associated protein 1 [K04647]
  CACNA1B (102498317): calcium voltage-gated channel subunit alpha1 B [K04849]
  CACNA1D (102484770): calcium voltage-gated channel subunit alpha1 D [K04851]
  CACNA1F (102482779): calcium voltage-gated channel subunit alpha1 F [K04853]
  CACNA1S (102481015): calcium voltage-gated channel subunit alpha1 S [K04857]
  KCNJ6 (102502044): potassium voltage-gated channel subfamily J member 6 [K05000]
  SLC6A1 (102485460): solute carrier family 6 member 1 [K05034]
  SLC6A11 (102485892): solute carrier family 6 member 11 [K05044]
  SLC6A13 (102476442): sodium- and chloride-dependent GABA transporter 2 [K05045]
  SLC6A12 (102482948): sodium- and chloride-dependent betaine transporter [K05045]
  102484048: sodium- and chloride-dependent GABA transporter 2-like [K05046]
  GABRA5 (102476203): gamma-aminobutyric acid type A receptor alpha5 subunit [K05175]
  GABRA2 (102477265): gamma-aminobutyric acid type A receptor alpha2 subunit [K05175]
  GABRA4 (102488587): gamma-aminobutyric acid receptor subunit alpha-4 [K05175]
  GABRA1 (102493112): gamma-aminobutyric acid type A receptor alpha1 subunit [K05175]
  GABRA6 (102493517): gamma-aminobutyric acid type A receptor alpha6 subunit [K05175]
  GABRA3 (102502679): gamma-aminobutyric acid type A receptor alpha3 subunit [K05175]
  GABRB3 (102474954): gamma-aminobutyric acid type A receptor beta3 subunit [K05181]
  GABRB1 (102490672): gamma-aminobutyric acid type A receptor beta1 subunit [K05181]
  GABRB2 (102493934): gamma-aminobutyric acid type A receptor beta2 subunit [K05181]
  GABRD (102502900): gamma-aminobutyric acid type A receptor delta subunit [K05184]
  GABRE (102501835): gamma-aminobutyric acid type A receptor epsilon subunit [K05185]
  GABRG3 (102476881): gamma-aminobutyric acid type A receptor gamma3 subunit [K05186]
  GABRG1 (102481514): gamma-aminobutyric acid type A receptor gamma1 subunit [K05186]
  GABRG2 (102492401): gamma-aminobutyric acid type A receptor gamma2 subunit [K05186]
  GABRP (102497792): gamma-aminobutyric acid type A receptor pi subunit [K05189]
  GABRR3 (102474285): gamma-aminobutyric acid type A receptor rho3 subunit [K05190]
  GABRR2 (102490644): gamma-aminobutyric acid type A receptor rho2 subunit [K05190]
  GABRR1 (102496738): gamma-aminobutyric acid receptor subunit rho-1 [K05190]
  GABRQ (102469736): gamma-aminobutyric acid type A receptor theta subunit [K05192]
  SRC (102491807): SRC proto-oncogene, non-receptor tyrosine kinase [K05704; EC 2.7.10.2]
  NSF (102488598): N-ethylmaleimide sensitive factor, vesicle fusing ATPase [K06027; EC 3.6.4.6]
  GNB3 (102503265): G protein subunit beta 3 [K07825]
  GNG2 (102490695): G protein subunit gamma 2 [K07826]
  ADCY1 (102468873): adenylate cyclase 1 [K08041; EC 4.6.1.1]
  ADCY2 (102492353): adenylate cyclase 2 [K08042; EC 4.6.1.1]
  ADCY3 (102477532): adenylate cyclase 3 [K08043; EC 4.6.1.1]
  ADCY4 (102490273): adenylate cyclase 4 [K08044; EC 4.6.1.1]
  ADCY5 (102490639): adenylate cyclase 5 [K08045; EC 4.6.1.1]
  ADCY6 (102468478): adenylate cyclase 6 [K08046; EC 4.6.1.1]
  ADCY7 (102496578): adenylate cyclase 7 [K08047; EC 4.6.1.1]
  ADCY8 (102472317): adenylate cyclase 8 [K08048; EC 4.6.1.1]
  ADCY9 (102477344): adenylate cyclase 9 [K08049; EC 4.6.1.1]
  GABARAP (102485172): GABA type A receptor-associated protein [K08341]
  GABARAPL1 (102485377): GABA type A receptor associated protein like 1 [K08341]
  102501394: autophagy-related protein 8-like [K08341]
  GABARAPL2 (102502678): GABA type A receptor associated protein like 2 [K08341]
  ABAT (102490945): 4-aminobutyrate aminotransferase [K13524; EC 2.6.1.19, 2.6.1.22]
  SLC38A3 (102482132): solute carrier family 38 member 3 [K13576]
  SLC38A2 (102495874): solute carrier family 38 member 2 [K14207]
  SLC38A1 (102494388): solute carrier family 38 member 1 [K14990]
  SLC38A5 (102478860): solute carrier family 38 member 5 [K14992]
  SLC32A1 (102501347): solute carrier family 32 member 1 [K15015]
  TRAK2 (102499897): trafficking kinesin-binding protein 2 [K15374]
  PLCL1 (102473701): inactive phospholipase C-like protein 1 [K15375]
  PRKCB (102469271): protein kinase C beta [K19662; EC 2.7.11.13]
  PRKCG (102497204): protein kinase C gamma [K19663; EC 2.7.11.13]
  SLC12A5 (102500090): solute carrier family 12 member 5 [K23967]
